Organism: Paraburkholderia ribeironis. Proteins placed by automatic annotation (unreviewed entries).

Sub-pathway: L-homocysteine from S-adenosyl-L-homocysteine
Step 1 of 1: adenosylhomocysteinase (EC 3.13.2.1). Genes: ahcY (BN2475_370089, A0A1N7S568)
  S-adenosyl-L-homocysteine + H2O = L-homocysteine + adenosine [RHEA:21708]

Pathway: L-homocysteine biosynthesis (amino-acid biosynthesis) in Paraburkholderia ribeironis.
